L-tryptophan degradation via kynurenine pathway in Rummeliibacillus stabekisii

Class: Amino-acid degradation. Proteins placed by automatic annotation (unreviewed entries).

Sub-pathway: L-kynurenine from L-tryptophan
Step 1 of 2: tryptophan 2,3-dioxygenase (EC 1.13.11.11). Genes: kynA (ATY39_11490, A0A143HEY2)
  L-tryptophan + O2 = N-formyl-L-kynurenine [RHEA:24536]
Step 2 of 2: arylformamidase (EC 3.5.1.9). Genes: kynB (ATY39_11485, A0A143HE20)
  N-formyl-L-kynurenine + H2O = L-kynurenine + formate + H(+) [RHEA:13009]
